Riboflavin metabolism - Kaistella sp. 97-N-M2
KEGG pathway kaq00740
Organism: Kaistella sp. 97-N-M2 (Prokaryotes > Bacteria > Bacteroidota > Kaistella)
The steps and any description are KEGG's general ones. This genome's genes are matched to them by orthology.
Only part of this genome's gene assignments is listed here.
Class: Metabolism > Metabolism of cofactors and vitamins

Reactions
  GTP => 2,5-Diamino-6-(5-phospho-D-ribosylamino)pyrimidin-4(3H)-one. GTP + 4 H2O <=> Formate + 2,5-Diamino-6-(5-phospho-D-ribosylamino)pyrimidin-4(3H)-one + 2 Orthophosphate (R00425, EC 3.5.4.25). Catalysed by GTP cyclohydrolase II: ribA (L0B70_06895); 3,4-dihydroxy 2-butanone 4-phosphate synthase / GTP cyclohydrolase II: ribB (L0B70_07625).
  2,5-Diamino-6-(5-phospho-D-ribosylamino)pyrimidin-4(3H)-one => 5-Amino-6-(5'-phosphoribosylamino)uracil. 2,5-Diamino-6-(5-phospho-D-ribosylamino)pyrimidin-4(3H)-one + H2O <=> 5-Amino-6-(5'-phosphoribosylamino)uracil + Ammonia (R03459, EC 3.5.4.26). Catalysed by diaminohydroxyphosphoribosylaminopyrimidine deaminase / 5-amino-6-(5-phosphoribosylamino)uracil reductase: ribD (L0B70_01550).
  5-Amino-6-(5'-phosphoribosylamino)uracil => 5-Amino-6-(5'-phospho-D-ribitylamino)uracil. 5-Amino-6-(5'-phospho-D-ribitylamino)uracil + NADP+ <=> 5-Amino-6-(5'-phosphoribosylamino)uracil + NADPH + H+ (R03458, EC 1.1.1.193). Catalysed by diaminohydroxyphosphoribosylaminopyrimidine deaminase / 5-amino-6-(5-phosphoribosylamino)uracil reductase: ribD.
  D-Ribulose 5-phosphate => L-3,4-Dihydroxybutan-2-one 4-phosphate. D-Ribulose 5-phosphate <=> L-3,4-Dihydroxybutan-2-one 4-phosphate + Formate (R07281, EC 4.1.99.12). Catalysed by 3,4-dihydroxy 2-butanone 4-phosphate synthase / GTP cyclohydrolase II: ribB.
  5-Amino-6-(1-D-ribitylamino)uracil + L-3,4-Dihydroxybutan-2-one 4-phosphate => 6,7-Dimethyl-8-(D-ribityl)lumazine. 5-Amino-6-(1-D-ribitylamino)uracil + L-3,4-Dihydroxybutan-2-one 4-phosphate <=> 6,7-Dimethyl-8-(D-ribityl)lumazine + 2 H2O + Orthophosphate (R04457, EC 2.5.1.78). Catalysed by 6,7-dimethyl-8-ribityllumazine synthase: ribH (L0B70_04870).
  Riboflavin => FMN. ATP + Riboflavin <=> ADP + FMN (R00549, EC 2.7.1.26). Catalysed by riboflavin kinase / FMN adenylyltransferase: L0B70_12600.
  FMN => FAD. ATP + FMN <=> Diphosphate + FAD (R00161, EC 2.7.7.2). Catalysed by riboflavin kinase / FMN adenylyltransferase: L0B70_12600.
